Organism: Vreelandella glaciei. Proteins placed by automatic annotation (unreviewed entries).

Sub-pathway: CDP-diacylglycerol from sn-glycerol 3-phosphate
Step 3 of 3: phosphatidate cytidylyltransferase (EC 2.7.7.41). Genes: HZS80_05105 (A0A7Z0RXE6)
  a 1,2-diacyl-sn-glycero-3-phosphate + CTP + H(+) = a CDP-1,2-diacyl-sn-glycerol + diphosphate [RHEA:16229]

Pathway: CDP-diacylglycerol biosynthesis (phospholipid metabolism) in Vreelandella glaciei.
